AMP biosynthesis via de novo pathway in Francisella opportunistica

Class: Purine metabolism. Proteins placed by automatic annotation (unreviewed entries).

Sub-pathway: AMP from IMP
Step 1 of 2: adenylosuccinate synthase (EC 6.3.4.4). Genes: purA (CGC43_00755, A0A345JPH3)
  IMP + L-aspartate + GTP = N(6)-(1,2-dicarboxyethyl)-AMP + GDP + phosphate + 2 H(+) [RHEA:15753]
Step 2 of 2: adenylosuccinate lyase (EC 4.3.2.2). Genes: CGC43_08340 (A0A345JTD5)
  (2S)-2-[5-amino-1-(5-phospho-beta-D-ribosyl)imidazole-4-carboxamido]succinate = 5-amino-1-(5-phospho-beta-D-ribosyl)imidazole-4-carboxamide + fumarate [RHEA:23920]
  N(6)-(1,2-dicarboxyethyl)-AMP = fumarate + AMP [RHEA:16853]
